Organism: Thermanaerothrix daxensis. Proteins placed by automatic annotation (unreviewed entries).

Sub-pathway: UDP-alpha-D-glucuronate from UDP-alpha-D-glucose
Step 1 of 1: UDP-glucose 6-dehydrogenase (EC 1.1.1.22). Genes: SE15_04535 (A0A0P6XNU1)
  UDP-alpha-D-glucose + 2 NAD(+) + H2O = UDP-alpha-D-glucuronate + 2 NADH + 3 H(+) [RHEA:23596]

Pathway: UDP-alpha-D-glucuronate biosynthesis (nucleotide-sugar biosynthesis) in Thermanaerothrix daxensis.
